Protein modification > cysteine disulfide formation > chloroplast > protein disulfide isomerase (SCO2/CYO1)
Elaeis guineensis, MapMan bin assignment (PLAZA 5.0)

Identifier: 18.12.2.3
Parent bin: Protein modification > cysteine disulfide formation > chloroplast

Genes assigned to this bin (2):
- p5.00_sc00011_p0179
- p5.00_sc00101_p0020
